Organism: Triticum turgidum
Source: MapMan bin assignment (PLAZA 5.0)

Pep-elicitor peptide receptor kinase (3):
TRITD7Av1G070060, TRITD7Bv1G045840, TRITD7Bv1G019860

MapMan bin: External stimuli response > damage
Identifier: 26.8
Parent bin: External stimuli response
Child terms with annotated genes: External stimuli response > damage > Pep-elicitor peptide receptor kinase (PEPR) (3)
